# LOC101508093 targets

Organism: Cicer arietinum
Source: PlantRegMap
Method: promoter motif matches that lie in conserved elements or pass the FunTFBS conservation filter

Targets with a functional binding site (FunTFBS) (58):
HP3, LOC101488713, LOC101490237, LOC101490371, LOC101490917, LOC101491422, LOC101492213, LOC101492387, LOC101492477, LOC101493069, LOC101493525, LOC101494487, LOC101495628, LOC101495690, LOC101496321, LOC101496660, LOC101497159, LOC101497309, LOC101497880, LOC101498751, LOC101499095, LOC101499466, LOC101499813, LOC101500258, LOC101500811,
LOC101500945, LOC101503102, LOC101503674, LOC101504275, LOC101504730, LOC101505351, LOC101505355, LOC101505537, LOC101506157, LOC101506188, LOC101506684, LOC101506862, LOC101506989, LOC101507218, LOC101507685, LOC101508273, LOC101508411, LOC101508749, LOC101508861, LOC101509349, LOC101511802, LOC101512327, LOC101512699, LOC101513237, LOC101513492,
LOC101513796, LOC101514534, LOC101514845, LOC101515292, LOC105851241, LOC105851387, LOC105851401, LOC105851562

Targets with a motif in a conserved element (151):
LOC101488363, LOC101488959, LOC101489074, LOC101489408, LOC101489410, LOC101489539, LOC101489831, LOC101490074, LOC101490245, LOC101490281, LOC101490361, LOC101490517, LOC101490638, LOC101490704, LOC101490707, LOC101490932, LOC101491004, LOC101491211, LOC101491379, LOC101491677, LOC101491856, LOC101491958, LOC101492024, LOC101492165, LOC101492198,
LOC101492291, LOC101492357, LOC101492419, LOC101492520, LOC101492522, LOC101492550, LOC101492865, LOC101493057, LOC101493183, LOC101493256, LOC101493476, LOC101493485, LOC101493633, LOC101494024, LOC101494418, LOC101494436, LOC101494698, LOC101494794, LOC101494880, LOC101495214, LOC101495374, LOC101495407, LOC101495434, LOC101495468, LOC101496745,
LOC101496796, LOC101496897, LOC101497269, LOC101497315, LOC101497418, LOC101497432, LOC101497666, LOC101498204, LOC101498299, LOC101499181, LOC101499435, LOC101499733, LOC101500196, LOC101500285, LOC101500386, LOC101500456, LOC101500515, LOC101500907, LOC101500962, LOC101501021, LOC101501033, LOC101501050, LOC101501132, LOC101501622, LOC101502086,
LOC101502091, LOC101502126, LOC101502473, LOC101502682, LOC101502691, LOC101502970, LOC101504024, LOC101504405, LOC101504411, LOC101504448, LOC101504630, LOC101504950, LOC101505343, LOC101505544, LOC101505814, LOC101505866, LOC101505924, LOC101506373, LOC101506964, LOC101507254, LOC101507375, LOC101507770, LOC101507941, LOC101508025, LOC101508472,
LOC101509079, LOC101509088, LOC101509466, LOC101509536, LOC101509763, LOC101510059, LOC101510456, LOC101510591, LOC101510934, LOC101511292, LOC101511402, LOC101511493, LOC101511499, LOC101511910, LOC101512075, LOC101512093, LOC101512134, LOC101512254, LOC101512478, LOC101513295, LOC101513509, LOC101513698, LOC101513757, LOC101514010, LOC101514022,
LOC101514663, LOC101514900, LOC101515375, LOC101515615, LOC105851234, LOC105851254, LOC105851262, LOC105851429, LOC105851859, LOC105851902, LOC105852124, LOC105852280, LOC105852402, LOC105852473, LOC105852666, LOC105852705, psaA, psaI, rpl16, rpoC2, TRNAM-CAU, TRNAT-CGU, TRNAV-AAC, TRNAW-CCA, TRNAY-GUA,
trnF-GAA

Product: trihelix transcription factor ASIL2
